Urea cycle in Aramus guarauna

Class: Nitrogen metabolism. Proteins placed by automatic annotation (unreviewed entries).

Other members. Genes: Otc (ARAGUA_R13248, A0A7L1T5C8)
